Organism: Usitatibacter palustris Swamp67, genome GCF_013003985.1 (Betaproteobacteria); 7 of 9 orthologous groups of one pathway present.

- UbiC, Chorismate lyase (COG3161; EC 4.1.3.40): DSM104440_RS00480 (WP_171159737.1, 175 aa)
  chorismate = 4-hydroxybenzoate + pyruvate
- UbiA, 4-hydroxybenzoate polyprenyltransferase (COG0382; EC 2.5.1.39): DSM104440_RS00485 (WP_171159739.1, 291 aa)
  an all-trans-polyprenyl diphosphate + 4-hydroxybenzoate = a 4-hydroxy-3-(all-trans-polyprenyl)benzoate + diphosphate
- UbiH, 2-polyprenyl-6-methoxyphenol hydroxylase (COG0654; EC 1.14.13.240): DSM104440_RS02455 (WP_212758180.1, 379 aa), DSM104440_RS02460 (WP_171160436.1, 383 aa), DSM104440_RS07245 (WP_212758255.1, 405 aa)
  a 2-(all-trans-polyprenyl)phenol + NADPH + O2 + H(+) = a 3-(all-trans-polyprenyl)benzene-1,2-diol + NADP(+) + H2O
- AarF, Probable protein kinase of UbiI (COG0661): DSM104440_RS04980 (WP_171160963.1, 561 aa), DSM104440_RS07390 (WP_171161375.1, 562 aa), DSM104440_RS18305 (WP_171165230.1, 480 aa)
- UbiG, 2-polyprenyl-6-hydroxyphenol methylase (COG2227; EC 2.1.1.222): DSM104440_RS04730 (WP_171160915.1, 355 aa), DSM104440_RS06015 (WP_246212101.1, 178 aa), DSM104440_RS09155 (WP_171161874.1, 202 aa), DSM104440_RS12020 (WP_171162929.1, 236 aa), DSM104440_RS16495 (WP_171164533.1, 251 aa), DSM104440_RS16755 (WP_171164642.1, 537 aa), DSM104440_RS16880 (WP_171164691.1, 407 aa), DSM104440_RS16890 (WP_171164694.1, 284 aa), DSM104440_RS16895 (WP_171164696.1, 443 aa)
  a 3-(all-trans-polyprenyl)benzene-1,2-diol + S-adenosyl-L-methionine = a 2-methoxy-6-(all-trans-polyprenyl)phenol + S-adenosyl-L-homocysteine + H(+)
- COQ7, Demethoxyubiquinone hydroxylase (COG2941; EC 1.14.99.60): DSM104440_RS02510 (WP_171160446.1, 209 aa)
  a 5-methoxy-2-methyl-3-(all-trans-polyprenyl)benzene-1,4-diol + AH2 + O2 = a 3-demethylubiquinol + A + H2O
- COQ4, Ubiquinone biosynthesis protein COQ4 (COG5031; EC 4.1.1.130): DSM104440_RS09850 (WP_171162134.1, 193 aa)
  a 4-hydroxy-3-methoxy-5-(all-trans-polyprenyl)benzoate + H(+) = a 2-methoxy-6-(all-trans-polyprenyl)phenol + CO2
Not found in this genome: UbiD (COG0043), UbiX (COG0163)

Pathway or system: Ubiquinone biosynthesis.
